A KEGG organism pathway
Organism: Homarus americanus (American lobster) (Eukaryotes > Animals > other Arthropods > Crustaceans)
The steps and any description are KEGG's general ones. This genome's genes are matched to them by orthology.

## Interactions and regulation (reference wiring, genes placed by orthology)
- Key: -> activation, -| inhibition, => induced expression, =| repressed expression, --- binding, -+- dissociation, ..> indirect effect, -/- lost interaction, ... state change.
- 121855459 [AMFR] -> the complex of RpL40 group (RpL40, 121853267 [UBB_C], 121866001 [UBB_C], 121871298 [UBB_C], 121856411 [UBB_C], 121876729 [UBB_C]) + Marf group (Marf, Miro, Tom70, 121870247 [FKBP8]) (ubiquitination)
- Smurf -> the complex of RpL40 group + Marf group (ubiquitination)
- 121859390 [MARCH5] -> the complex of RpL40 group + Marf group (ubiquitination)
- 121875174 [AMBRA1] -> HUWE1
- HUWE1 -> the complex of RpL40 group + Marf group (ubiquitination)
- the complex of Tom40 + Tom70 + 121873169 [TOM20] -> 121867163 [SIAH1]/121875453 [SIAH1]; ari-1; Atg6
- the complex of Tom40 + Tom70 + 121873169 [TOM20] -> park (phosphorylation)
- ari-1 -> the complex of RpL40 group + Marf group (ubiquitination)
- 121867163 [SIAH1]/121875453 [SIAH1] -> the complex of RpL40 group + Marf group (ubiquitination)
- park -> the complex of RpL40 group + Marf group (ubiquitination)
- park -| Marf
- Marf --- Opa1
- 121876803 [MUL1] -> the complex of RpL40 group + Marf group (ubiquitination)
- 121869043 [USP8]/121871887 [USP8] -> park
- 121867952 [BCL2L1] -| 121853567 [PGAM5]/121853655 [PGAM5]
- 121853567 [PGAM5]/121853655 [PGAM5] -| 121871911 [FUNDC1] (dephosphorylation)
- 121871911 [FUNDC1] --- Atg8a/121862360 [MAP1LC]/121875085 [MAP1LC]
- Usp30 -| Marf group
- Marf group --- 121879922 [TAX1BP1]
- 121879922 [TAX1BP1] --- Atg8a/121862360 [MAP1LC]/121875085 [MAP1LC]
- CkIIalpha/CkIIbeta -| 121871911 [FUNDC1] (phosphorylation)
- 121873283 [SRC] -| 121871911 [FUNDC1] (phosphorylation)
- 121876835 [EIF2AK3] -> eIF2alpha (phosphorylation)
- bsk -> 121879991 [JUN] (phosphorylation)
- 121870247 [FKBP8] --- Atg8a/121862360 [MAP1LC]/121875085 [MAP1LC]
- 121876803 [MUL1] --- Atg8a/121862360 [MAP1LC]/121875085 [MAP1LC]
- 121860729 [SAM50] --- Atg8a/121862360 [MAP1LC]/121875085 [MAP1LC]
- Phb2 --- Atg8a/121862360 [MAP1LC]/121875085 [MAP1LC]
- 121857786 [MTX]/121862890 [MTX] --- Atg8a/121862360 [MAP1LC]/121875085 [MAP1LC]
- Rabex-5 -> Rab5
- the complex of Mon1 + Ccz1 -> Rab7
- park -> 121871372 [TFE3] (indirect effect)
- Fis1 -> Tbc1d15-17
- Tbc1d15-17 -> Rab7

## Genes
- 121875174: uncharacterized protein LOC121875174 [K17985]
- Tom40 (121863829): mitochondrial import receptor subunit TOM40 homolog 1-like [K11518]
- 121873169: mitochondrial import receptor subunit TOM20 homolog isoform X1 [K17770]
- Tom70 (121855473): mitochondrial import receptor subunit TOM70-like [K17768]
- park (121876088): LOW QUALITY PROTEIN: E3 ubiquitin-protein ligase parkin-like [K04556; EC 2.3.2.31]
- 121859390: E3 ubiquitin-protein ligase MARCHF5-like [K10660; EC 2.3.2.27]
- Smurf (121879566): E3 ubiquitin-protein ligase SMURF1-like isoform X1 [K04678; EC 2.3.2.26]
- 121855459: E3 ubiquitin-protein ligase AMFR-like isoform X1 [K10636; EC 2.3.2.36]
- 121876803: mitochondrial E3 ubiquitin protein ligase 1-like [K15688; EC 2.3.2.27]
- HUWE1 (121879133): E3 ubiquitin-protein ligase HUWE1-like isoform X1 [K10592; EC 2.3.2.26]
- 121867163: uncharacterized protein LOC121867163 [K04506; EC 2.3.2.27]
- 121875453: E3 ubiquitin-protein ligase Siah1-like [K04506; EC 2.3.2.27]
- ari-1 (121864393): E3 ubiquitin-protein ligase ariadne-1-like isoform X1 [K11968; EC 2.3.2.31]
- Marf (121879968): transmembrane GTPase Marf-like isoform X1 [K06030; EC 3.6.5.-]
- Miro (121870067): mitochondrial Rho GTPase 1-like isoform X1 [K07870; EC 3.6.5.-]
- RpL40 (121876203): ubiquitin-60S ribosomal protein L40 isoform X1 [K02927]
- 121853267: polyubiquitin-like [K08770]
- 121856411: polyubiquitin-C [K08770]
- 121866001: polyubiquitin-like [K08770]
- 121871298: polyubiquitin-B-like [K08770]
- 121876729: polyubiquitin-C-like [K08770]
- 121879922: tax1-binding protein 1 homolog isoform X1 [K21347]
- IKKepsilon (121874198): inhibitor of nuclear factor kappa-B kinase subunit epsilon-like isoform X1 [K05410; EC 2.7.11.10]
- Atg8a (121857475): LOW QUALITY PROTEIN: gamma-aminobutyric acid receptor-associated protein-like [K08341]
- 121862360: microtubule-associated proteins 1A/1B light chain 3A-like [K10435]
- 121875085: microtubule-associated proteins 1A/1B light chain 3C-like [K10435]
- Atg6 (121865448): beclin-1-like protein isoform X1 [K08334]
- 121869043: ubiquitin carboxyl-terminal hydrolase 2-like isoform X1 [K11839; EC 3.4.19.12]
- 121871887: ubiquitin carboxyl-terminal hydrolase 8-like isoform X1 [K11839; EC 3.4.19.12]
- Usp30 (121865892): ubiquitin carboxyl-terminal hydrolase 30-like isoform X1 [K11851; EC 3.4.19.12]
- 121867952: uncharacterized protein LOC121867952 [K04570]
- 121853567: serine/threonine-protein phosphatase PGAM5, mitochondrial-like [K15637; EC 3.1.3.16]
- 121853655: serine/threonine-protein phosphatase PGAM5, mitochondrial-like isoform X1 [K15637; EC 3.1.3.16]
- CkIIalpha (121857789): casein kinase II subunit alpha isoform X1 [K03097; EC 2.7.11.1]
- CkIIbeta (121878998): casein kinase II subunit beta isoform X1 [K03115]
- 121873283: tyrosine-protein kinase Src64B-like isoform X1 [K05704; EC 2.7.10.2]
- 121871911: FUN14 domain-containing protein 1-like isoform X1 [K17986]
- 121870247: peptidyl-prolyl cis-trans isomerase FKBP8-like [K09574; EC 5.2.1.8]
- 121860729: sorting and assembly machinery component 50 homolog A-like [K07277]
- Phb2 (121868712): prohibitin-2-like [K17081]
- 121857786: metaxin-2-like [K17776]
- 121862890: metaxin-1-like isoform X1 [K17776]
- 121876835: eukaryotic translation initiation factor 2-alpha kinase-like isoform X1 [K08860; EC 2.7.11.1]
- eIF2alpha (121864983): eukaryotic translation initiation factor 2 subunit 1-like [K03237]
- bsk (121868437): stress-activated protein kinase JNK-like isoform X1 [K04440; EC 2.7.11.24]
- 121879991: transcription factor AP-1-like [K04448]
- Ras85D (121862408): ras-like protein isoform X1 [K07827]
- 121864925: ras-related protein M-Ras-like isoform X1 [K07831]
- Ras64B (121862913): ras-like protein 2 [K07830]
- 121855839: forkhead box protein O-like [K09408]
- 121871372: microphthalmia-associated transcription factor-like [K09105]
- Rabex-5 (121870279): rab5 GDP/GTP exchange factor-like isoform X1 [K20131]
- Rab5 (121859250): ras-related protein Rab-5C-like [K07888]
- Mon1 (121873691): vacuolar fusion protein MON1 homolog A-like isoform X1 [K20195]
- Ccz1 (121871940): vacuolar fusion protein CCZ1 homolog isoform X1 [K27045]
- Rab7 (121860213): ras-related protein Rab-7a [K07897; EC 3.6.5.2]
- Tbc1d15-17 (121870639): TBC1 domain family member 15-like [K20168]
- Fis1 (121859519): mitochondrial fission 1 protein-like [K17969]
- Atg9 (121861634): autophagy-related protein 9A-like [K17907]
- Opa1 (121869346): dynamin-like 120 kDa protein, mitochondrial isoform X1 [K17079; EC 3.6.5.5]
- 121856978: peroxisome biogenesis factor 1-like isoform X1 [K13525]
- TER94 (121869010): transitional endoplasmic reticulum ATPase [K13525]

The pathway described above: Mitophagy - animal - Homarus americanus (American lobster)
KEGG pathway hame04137
Class: Cellular Processes > Transport and catabolism

Mitochondria act as the energy powerhouse of the cell, and are essential for eukaryotic cells to grow and function normally. However, deleterious byproducts of oxidative phosphorylation process called reactive oxidative species (ROS) lead to mitochondrial dysfunction. If the damage is too excessive to be repaired, such mitochondria are selectively recognized and targeted for degradation by a specific mode of autophagy, termed mitophagy. The loss of the mitochondrial membrane potential can induce mitophagy, involving the kinase PINK1 and the E3 ligase Parkin. PINK1 serves as the sensor for the mitochondrial depolarization and recruits Parkin, followed by ubiquitin-dependent recruitment of mitophagy receptors. There are also several PINK1/Parkin-independent mitophagy pathways, in which a group of LIR-containing receptors are required in response to different stimuli. Mitophagy contributes to the maintenance of a healthy mitochondrial network and the prevention of programmed cell death.
